EMBL GEMs Alcanivorax hongdengensis A 11 3: Tyrosine, Tryptophan, and Phenylalanine Metabolism
Organism: Alcanivorax hongdengensis A 11 3
20 reactions and 22 genes.
The model file names no subsystems; reactions are grouped by the subsystem or pathway that their identifiers have in BiGG, VMH, KEGG or MetaCyc, so a group may be only a fragment of its pathway.

reaction | equation | compartment | EC | gene rule | PMID
3-deoxy-D-arabino-heptulosonate 7-phosphate synthetase | D-Erythrose 4-phosphate + H2O + Phosphoenolpyruvate -> 2-Dehydro-3-deoxy-D-arabino-heptonate 7-phosphate + Phosphate | cytosol | 2.5.1.54 | WP_008928054.1 or WP_008928322.1 | -
3-dehydroquinate synthase | 2-Dehydro-3-deoxy-D-arabino-heptonate 7-phosphate -> 3-Dehydroquinate + Phosphate | cytosol | 4.2.3.4 | WP_008927470.1 | -
3-dehydroquinate dehydratase, irreversible | 3-Dehydroquinate -> 3-Dehydroshikimate + H2O | cytosol | 4.2.1.10 | WP_008930466.1 | -
Shikimate dehydrogenase | 3-Dehydroshikimate + H+ + NADPH <-> NADP+ + Shikimate | cytosol | 1.1.1.282 | WP_008928959.1 | -
Shikimate kinase | ATP + Shikimate -> ADP + H+ + Shikimate 5-phosphate | cytosol | 2.7.1.71 | WP_008927471.1 | -
3-phosphoshikimate 1-carboxyvinyltransferase | Phosphoenolpyruvate + Shikimate 5-phosphate <-> 5-O-(1-Carboxyvinyl)-3-phosphoshikimate + Phosphate | cytosol | 2.5.1.19 | WP_008929889.1 | -
Chorismate synthase | 5-O-(1-Carboxyvinyl)-3-phosphoshikimate -> Chorismate + Phosphate | cytosol | 4.2.3.5 | WP_008928471.1 | -
Anthranilate synthase | Chorismate + L-Glutamine -> Anthranilate + L-Glutamate + H+ + Pyruvate | cytosol | 4.1.3.27 | WP_008928696.1 and WP_008930020.1 | -
Anthranilate phosphoribosyltransferase | Anthranilate + 5-Phospho-alpha-D-ribose 1-diphosphate -> Diphosphate + N-(5-Phospho-D-ribosyl)anthranilate | cytosol | 2.4.2.18 | WP_008929737.1 or WP_008930021.1 | -
Phosphoribosylanthranilate isomerase (irreversible) | N-(5-Phospho-D-ribosyl)anthranilate -> 1-(2-Carboxyphenylamino)-1-deoxy-D-ribulose 5-phosphate | cytosol | 5.3.1.24 | WP_008928483.1 | -
Indole-3-glycerol-phosphate synthase | 1-(2-Carboxyphenylamino)-1-deoxy-D-ribulose 5-phosphate + H+ -> C'-(3-Indolyl)-glycerol 3-phosphate + CO2 + H2O | cytosol | 4.1.1.48 | WP_008930022.1 | -
Tryptophan synthase (indoleglycerol phosphate) | C'-(3-Indolyl)-glycerol 3-phosphate + L-Serine -> Glyceraldehyde 3-phosphate + H2O + L-Tryptophan | cytosol | 4.2.1.20 | WP_008928484.1 and WP_008928485.1 | -
Tryptophan synthase (indoleglycerol phosphate) | C'-(3-Indolyl)-glycerol 3-phosphate -> Glyceraldehyde 3-phosphate + Indole | cytosol | 4.2.1.20 | WP_008928485.1 | -
Tryptophan synthase (indole) | Indole + L-Serine -> H2O + L-Tryptophan | cytosol | 4.2.1.20 | WP_008928484.1 | -
Phenylalanine transaminase | 2-Oxoglutarate + L-Phenylalanine <-> L-Glutamate + Phenylpyruvate | cytosol | 2.6.1.9 | WP_008927936.1 or WP_008928827.1 or WP_008929167.1 or WP_008929888.1 or WP_008930037.1 | -
Tyrosine transaminase | 2-Oxoglutarate + L-Tyrosine <-> 3-(4-Hydroxyphenyl)pyruvate + L-Glutamate | cytosol | 2.6.1.1, 2.6.1.5, 2.6.1.57 | WP_008928827.1 or WP_008929167.1 or WP_008929888.1 or WP_008930037.1 | -
Indolepyruvate ferredoxin oxidoreductase (phenylpyvurate) | CoA + Phenylpyruvate + Ferredoxin (oxidized form 4:2) <-> CO2 + H+ + Phenylacetyl-CoA + Ferredoxin (reduced form 4:2) | cytosol | - | - | -
Chorismate mutase | Chorismate -> Prephenate | cytosol | 5.4.99.5 | WP_008929887.1 | -
Prephenate dehydrogenase | NAD+ + Prephenate -> 3-(4-Hydroxyphenyl)pyruvate + CO2 + NADH | cytosol | 1.3.1.12 | WP_008929889.1 | -
Prephenate dehydratase | H+ + Prephenate -> CO2 + H2O + Phenylpyruvate | cytosol | 4.2.1.91 | WP_008929887.1 | -